Organism: Cucumis sativus
Source: MapMan bin assignment (MapMan store resource 536)

Genes assigned to this bin (5):
csav3_5g027310, csav3_3g005990, csav3_6g040510, csav3_5g002470, csav3_3g037070

MapMan bin: Redox homeostasis > ascorbate-based redox regulation > monodehydroascorbate reductase (MDAR)
Identifier: 10.5.4
Parent bin: Redox homeostasis > ascorbate-based redox regulation
